(R)-pantothenate biosynthesis in Shimia marina

Class: Cofactor biosynthesis. Proteins placed by automatic annotation (unreviewed entries).

Sub-pathway: (R)-pantoate from 3-methyl-2-oxobutanoate
Step 1 of 2: 3-methyl-2-oxobutanoate hydroxymethyltransferase (EC 2.1.2.11). Genes: panB (SHM7688_03501, A0A0P1FDF8)
  (6R)-5,10-methylene-5,6,7,8-tetrahydrofolate + 3-methyl-2-oxobutanoate + H2O = 2-dehydropantoate + (6S)-5,6,7,8-tetrahydrofolate [RHEA:11824]
Step 2 of 2: 2-dehydropantoate 2-reductase (EC 1.1.1.169). Genes: SHM7688_03657 (A0A0P1FBZ0)
  (R)-pantoate + NADP(+) = 2-dehydropantoate + NADPH + H(+) [RHEA:16233]

Sub-pathway: (R)-pantothenate from (R)-pantoate and beta-alanine
Step 1 of 1: pantoate--beta-alanine ligase (AMP-forming) (EC 6.3.2.1). Genes: panC (SHM7688_03502, A0A0P1FG41)
  (R)-pantoate + beta-alanine + ATP = (R)-pantothenate + AMP + diphosphate + H(+) [RHEA:10912]
